Pathway: Ribosome - Aspergillus clavatus
KEGG pathway act03010
Organism: Aspergillus clavatus (Eukaryotes > Fungi > Ascomycetes > Eurotiomycetes)
The steps and any description are KEGG's general ones. This genome's genes are matched to them by orthology.
Class: Genetic Information Processing > Translation

Genes
* ACLA_041030: 40S ribosomal protein S0 [K02998]
* ACLA_066110: 40S ribosomal protein S2 [K02981]
* ACLA_029000: 40S ribosomal protein S3 [K02985]
* ACLA_000650: 40S ribosomal protein S1 [K02984]
* ACLA_034800: 40S ribosomal protein S4 [K02987]
* ACLA_020330: 40S ribosomal protein S5 [K02989]
* ACLA_049970: 40S ribosomal protein S6 [K02991]
* ACLA_038620: 40S ribosomal protein S7 [K02993]
* ACLA_030370: 40S ribosomal protein S8 [K02995]
* ACLA_034920: 40S ribosomal protein S9 [K02997]
* ACLA_085910: 40S ribosomal protein S10b [K02947]
* ACLA_090380: 40S ribosomal protein S11 [K02949]
* ACLA_029170: 40S ribosomal protein S12 [K02951]
* ACLA_006990: 40S ribosomal protein S13 [K02953]
* ACLA_069460: 40S ribosomal protein S14 [K02955]
* ACLA_069120: 40S ribosomal protein S15 [K02958]
* ACLA_019640: 40S ribosomal protein S22 [K02957]
* ACLA_069510: 40S ribosomal protein S16 [K02960]
* ACLA_069330: 40S ribosomal protein S17 [K02962]
* ACLA_086850: 40S ribosomal protein S18 [K02964]
* ACLA_029310: 40S ribosomal protein S19 [K02966]
* ACLA_092670: 40S ribosomal protein S20 [K02969]
* ACLA_090910: 40S ribosomal protein S21 [K02971]
* ACLA_026060: 40S ribosomal protein S23 [K02973]
* ACLA_065380: 40S ribosomal protein S24 [K02974]
* ACLA_019070: 40S ribosomal protein S25 [K02975]
* ACLA_027800: 40S ribosomal protein S26 [K02976]
* ACLA_034600: 40S ribosomal protein S27 [K02978]
* ACLA_039150: ubiquitin-40S ribosomal protein S31 fusion protein [K02977]
* ACLA_006190: 40S ribosomal protein S28 [K02979]
* ACLA_085970: 40S ribosomal protein S29 [K02980]
* ACLA_098020: 40S ribosomal protein S30 [K02983]
* ACLA_052150: G-protein comlpex beta subunit CpcB [K14753]
* ACLA_028010: mitochondrial 37S ribosomal protein MRP4 [K02967]
* ACLA_027570: mitochondrial 37S ribosomal protein NAM9 [K02986]
* ACLA_014610: mitochondrial 37S ribosomal protein MRPS5 [K02988]
* ACLA_023500: mitochondrial 37S ribosomal protein YmS16 [K02990]
* ACLA_030320: 30S ribosomal protein S7, putative [K02992]
* ACLA_081530: mitochondrial 37S ribosomal protein MRPS8 [K02994]
* ACLA_096200: mitochondrial 37S ribosomal protein MRPS9 [K02996]
* ACLA_025650: hypothetical protein [K02948]
* ACLA_013790: putative mitochondrial 37S ribosomal protein MRPS12 [K02950]
* ACLA_092550: mitochondrial 37S ribosomal protein MRP2 [K02954]
* ACLA_012170: mitochondrial 37S ribosomal protein MRPS16 [K02959]
* ACLA_068300: mitochondrial 37S ribosomal protein RSM18 [K02963]
* ACLA_014540: mitochondrial 37S ribosomal protein RSM19 [K02965]
* ACLA_046570: mitochondrial 37S ribosomal protein RSM25 [K17402]
* ACLA_006130: mitochondrial ribosomal protein DAP3, putative [K17408]
* ACLA_000530: mitochondrial 37S ribosomal protein RSM27 [K17411]
* ACLA_052400: 37S ribosomal protein Rsm24, putative [K17413]
* ACLA_030440: mitochondrial 37S ribosomal protein YmS-T [K27290]
* ACLA_088620: hypothetical protein [K17417]
* ACLA_070790: 60S ribosomal protein L3 [K02925]
* ACLA_002130: 60S ribosomal protein L4 [K02930]
* ACLA_022570: 60S ribosomal protein L5 [K02932]
* ACLA_024420: 60S ribosomal protein L6 [K02934]
* ACLA_054560: 60S ribosomal protein L7 [K02937]
* ACLA_086260: 60S ribosomal protein L8 [K02936]
* ACLA_009680: 60S ribosomal protein L2 [K02938]
* ACLA_026370: 60S ribosomal protein L9 [K02940]
* ACLA_081020: 60S ribosomal protein L10 [K02866]
* ACLA_023940: 60S ribosomal protein L1 [K02865]
* ACLA_047100: 60S ribosomal protein L11 [K02868]
* ACLA_031220: 60S ribosomal protein L12 [K02870]
* ACLA_053900: 60S ribosomal protein L13 [K02873]
* ACLA_028610: 60S ribosomal protein L16 [K02872]
* ACLA_096780: 60S ribosomal protein L14 [K02875]
* ACLA_030020: 60S ribosomal protein L15 [K02877]
* ACLA_021010: 60S ribosomal protein L17 [K02880]
* ACLA_079400: 60S ribosomal protein L18 [K02883]
* ACLA_030140: 60S ribosomal protein L20 [K02882]
* ACLA_079890: 60S ribosomal protein L19 [K02885]
* ACLA_034910: 60S ribosomal protein L21 [K02889]
* ACLA_040170: 60S ribosomal protein L22 [K02891]
* ACLA_091150: 60S ribosomal protein L23 [K02894]
* ACLA_008920: 60S ribosomal protein L25 [K02893]
* ACLA_092080: ribosome biogenesis protein RLP24 [K02896]
* ACLA_098030: 60S ribosomal protein L24 [K02896]
* ACLA_084930: 60S ribosomal protein L26 [K02898]
* ACLA_028400: 60S ribosomal protein L27 [K02901]
* ACLA_033620: 60S ribosomal protein L28 [K02900]
* ACLA_095330: 60S ribosomal protein L28 [K02903]
* ACLA_031290: 60S ribosomal protein L29 [K02905]
* ACLA_081010: 60S ribosomal protein L30 [K02908]
* ACLA_086500: 60S ribosomal protein L31 [K02910]
* ACLA_075290: 60S ribosomal protein L32 [K02912]
* ACLA_091800: ribosomal protein L34 protein, putative [K02915]
* ACLA_025010: 60S ribosomal protein L35 [K02918]
* ACLA_036440: 60S ribosomal protein L33 [K02917]
* ACLA_046760: ribosomal protein L36e, putative [K02920]
* ACLA_034730: 60S ribosomal protein L37 [K02922]
* ACLA_075820: 60S ribosomal protein L43 [K02921]
* ACLA_047210: 60S ribosomal protein L38 [K02923]
* ACLA_009380: 60S ribosomal protein L39 [K02924]
* ACLA_030580: ubiquitin-60S ribosomal protein L40 fusion protein [K02927]
* ACLA_080000: 60S ribosomal protein L42 [K02929]
* ACLA_029570: 60S acidic ribosomal protein P0 [K02941]
* ACLA_027740: 60S acidic ribosomal protein P1 [K02942]
* ACLA_069130: 60S acidic ribosomal protein P2 [K02943]
* ACLA_001600: mitochondrial 54S ribosomal protein MRPL1 [K02863]
* ACLA_051170: mitochondrial 54S ribosomal protein RML2 [K02886]
* ACLA_045290: mitochondrial 54S ribosomal protein YmL9 [K02906]
* ACLA_015910: mitochondrial 54S ribosomal protein YmL6 [K02926]
* ACLA_009760: mitochondrial 54S ribosomal protein YmL7/YmL5 [K02931]
* ACLA_083340: mitochondrial 54S ribosomal protein YmL16 [K02933]
* ACLA_014870: mitochondrial 54S ribosomal protein YmL19 [K02867]
* ACLA_049000: putative mitochondrial 54S ribosomal protein MNP1 [K02935]
* ACLA_069520: mitochondrial 54S ribosomal protein YmL23 [K02871]
* ACLA_023660: mitochondrial 54S ribosomal protein YmL10/YmL18 [K02876]
* ACLA_026090: mitochondrial 54S ribosomal protein YmL8 [K02879]
* ACLA_011070: mitochondrial 54S ribosomal protein IMG1 [K02884]
* ACLA_036040: aconitate hydratase, putative [K02888]
* ACLA_014800: mitochondrial 54S ribosomal protein YmL41 [K02892]
* ACLA_088670: KOW motif domain protein [K02895]
* ACLA_001140: 50S ribosomal protein L27, putative [K02899]
* ACLA_049910: mitochondrial 54S ribosomal protein YmL24/YmL14 [K02902]
* ACLA_049680: mitochondrial 54S ribosomal protein YmL33 [K02907]
* ACLA_083110: mitochondrial 54S ribosomal protein YmL39 [K02913]
* ACLA_046914: 60S ribosomal protein L34 [K02914]
* ACLA_038230: hypothetical protein [K17421]
* ACLA_030270: MRP-L27 domain-containing protein [K17422]
* ACLA_016470: mitochondrial 54S ribosomal protein MRPL51 [K17424]
* ACLA_075920: mitochondrial 54S ribosomal protein YmL17/YmL30 [K17427]
* ACLA_070100: mitochondrial 54S ribosomal protein YmL4 [K17428]
* ACLA_039270: mitochondrial large ribosomal subunit L49, putative [K17430]
* ACLA_036350: hypothetical protein [K17434]
* ACLA_035840: hypothetical protein [K17435]
* ACLA_010870: RNase III domain protein [K17437]
* ACLA_048360: 60S ribosomal protein L25, putative [K17438]
* ACLA_015900: mitochondrial 54S ribosomal protein YmL35 [K17439]
* ACLA_085870: 50S ribosomal protein Mrp49 [K17440]
